Lipid metabolism > galactolipid and sulfolipid biosynthesis > digalactosyldiacylglycerol synthase (DGD)
Physcomitrium patens, MapMan bin assignment (PLAZA 5.0)

Identifier: 5.3.3
Parent bin: Lipid metabolism > galactolipid and sulfolipid biosynthesis

Genes assigned to this bin (4):
LOC112276128, LOC112288652, LOC112273247, LOC112284585
